Thyroxine biosynthesis

Organism: Canis familiaris
Source: Reactome R-CFA-209968; GO: thyroid hormone generation (GO:0006590)

Inferred computationally, by protein orthology, from the curated human pathway; names of forms and residue numbers follow that pathway's proteins.

Parent pathway: Metabolism of amine-derived hormones
Sub-pathways:
- Regulation of thyroid hormone activity

References, PMID: 3297964

Steps, following the curated links (steps without a link are placed after those that make their inputs):

Step 1: Monoiodinated tyrosine can be deiodinated
MIT + NADPH -> NADP+ + I- + L-Tyr
Location: extracellular region
Catalyst: IYD:FMN [plasma membrane], iodotyrosine deiodinase activity (EC 1.21.1.1)
Where:
  MIT = 3-iodo-L-tyrosine
  I- = iodide
  L-Tyr = L-tyrosine zwitterion
  IYD:FMN = complex of FMN, IYD
References, PMID: 16910871
Leads to: step 7

Step 2: Iodide is organified
H2O2 + 2 I- + H+ + NADPH -> NADP+ + I2 + 2 H2O
Location: extracellular region
Catalyst: p-DUOX1,2:DUOXA1,2:TPO:CAV1:TXNDC11 [plasma membrane], halogenase activity (active unit: TPO:Ca2+:heme)
Where:
  I2 = diiodine
  p-DUOX1,2:DUOXA1,2:TPO:CAV1:TXNDC11 = any of p-DUOX1:DUOXA1:TPO:CAV1:TXNDC11, p-DUOX2:DUOXA2:TPO:CAV1:TXNDC11
  p-DUOX1:DUOXA1:TPO:CAV1:TXNDC11 = complex of TXNDC11, TPO:Ca2+:heme, CAV1, p-DUOX1:Ca2+, DUOXA1
  TPO:Ca2+:heme = complex of Ca2+, TPO, heme
  heme = ferroheme b(2-)
  p-DUOX1:Ca2+ = complex of p-S955,S1217-DUOX1, Ca2+
  p-S955,S1217-DUOX1: with O-phospho-L-serine at 955, O-phospho-L-serine at 1217
  p-DUOX2:DUOXA2:TPO:CAV1:TXNDC11 = complex of TXNDC11, TPO:Ca2+:heme, DUOXA2, CAV1, p-DUOX2:Ca2+
  p-DUOX2:Ca2+ = complex of Ca2+, p-DUOX2
  p-DUOX2: with phosphorylated residue
References, PMID: 1722671
Leads to: step 7, step 3

Step 3: Tyrosine is diiodinated
H2O2 + 2 I- + L-Tyr + H+ + NADPH -> DIT + NADP+ + 2 H2O
Location: extracellular region
Catalyst: p-DUOX1,2:DUOXA1,2:TPO:CAV1:TXNDC11 [plasma membrane], halogenase activity (active unit: TPO:Ca2+:heme)
Where:
  DIT = 3,5-diiodo-L-tyrosinate(1-)
References, PMID: 67547
Leads to: step 8, step 6, step 4

Step 4: Diiodinated tyrosine can be deiodinated
DIT + NADPH -> NADP+ + 2 I- + L-Tyr
Location: extracellular region
Catalyst: IYD:FMN [plasma membrane], iodotyrosine deiodinase activity (EC 1.21.1.1)
References, PMID: 16910871
Leads to: step 3

Step 5: Iodide is taken up by thyroid epithelial cells
2 Na+ [extracellular region] + I- [extracellular region] -> I- [cytosol] + 2 Na+ [cytosol]
Catalyst: SLC5A5 [plasma membrane], iodide transmembrane transporter activity
References, PMID: 8806637, 28192058, 28117294

Step 6: Two DITs combine to form thyroxine
2 DIT -> T4 + L-Ala
Location: extracellular region
Catalyst: p-DUOX1,2:DUOXA1,2:TPO:CAV1:TXNDC11 [plasma membrane], halogenase activity (active unit: TPO:Ca2+:heme)
Activated by: Thyrotropin
Where:
  T4 = L-thyroxine zwitterion
  L-Ala = L-alanine zwitterion
  Thyrotropin = complex of TSHB, CGA {glycosylated residue at 76, glycosylated residue at 102}
References, PMID: 67547
Leads on, in another pathway, to: Thyroxine is deiodinated to triiodothyronine (in Regulation of thyroid hormone activity)

Step 7: Tyrosine is monoiodinated
L-Tyr + I2 -> HI + MIT
Location: extracellular region
Catalyst: p-DUOX1,2:DUOXA1,2:TPO:CAV1:TXNDC11 [plasma membrane], halogenase activity (active unit: TPO:Ca2+:heme)
Where:
  HI = hydrogen iodide
References, PMID: 67547
Leads to: step 8

Step 8: DIT and MIT combine to form triiodothyronine
DIT + MIT -> T3 + L-Ala
Location: extracellular region
Catalyst: p-DUOX1,2:DUOXA1,2:TPO:CAV1:TXNDC11 [plasma membrane], halogenase activity (active unit: TPO:Ca2+:heme)
Activated by: Thyrotropin
Where:
  T3 = 3,3',5-triiodo-L-thyronine zwitterion
References, PMID: 67547

Step 9: DUOX1 reduces O2 to H2O2
H+ + O2 + NADPH -> NADP+ + H2O2
Location: extracellular region
Catalyst: p-DUOX1:DUOXA1:TPO:CAV1:TXNDC11 [plasma membrane], NAD(P)H oxidase H2O2-forming activity (active unit: p-S955,S1217-DUOX1) (EC 1.6.3.1)
References, PMID: 36187113, 20826581, 19435853, 15972824, 15561711, 16651268, 11514595, 19144650
Leads on, in another pathway, to: Lactoperoxidase (LPO) produces OSCN- (in Events associated with phagocytolytic activity of PMN cells)

Participating genes (sub-pathways included) (12): CAV1, CGA, DIO1, DUOX1, DUOX2, DUOXA1, DUOXA2, IYD, SLC5A5, TPO, TSHB, TXNDC11